A KEGG organism pathway
Organism: Neisseria wadsworthii (Prokaryotes > Bacteria > Betaproteobacteria > Neisseria)
Derived from the reference map by orthology, which does not show that the pathway is active here.

Reaction sequence 1 (genes listed for only part of it)
1. Chorismate <=> 4-Hydroxybenzoate. 4-Hydroxybenzoate + Pyruvate <=> Chorismate (R01302, EC 4.1.3.40). Catalysed by chorismate lyase: H3L96_08555.
2. 4-Hydroxybenzoate + all-trans-Polyprenyl diphosphate => 4-Hydroxy-3-polyprenylbenzoate. all-trans-Polyprenyl diphosphate + 4-Hydroxybenzoate <=> 4-Hydroxy-3-polyprenylbenzoate + Diphosphate (R05000, EC 2.5.1.39). Catalysed by 4-hydroxybenzoate polyprenyltransferase: ubiA (H3L96_08560).
3. 4-Hydroxy-3-polyprenylbenzoate => 2-Polyprenylphenol. 2-Polyprenylphenol + CO2 <=> 4-Hydroxy-3-polyprenylbenzoate (R04985, EC 4.1.1.98). Catalysed by 4-hydroxy-3-polyprenylbenzoate decarboxylase: ubiD (H3L96_01870); flavin prenyltransferase: H3L96_07320.
4. 2-Polyprenylphenol => 2-Polyprenyl-6-hydroxyphenol. 2-Polyprenylphenol + NADPH + H+ + Oxygen <=> 2-Polyprenyl-6-hydroxyphenol + NADP+ + H2O (R08768, EC 1.14.13.240). Catalysed by 2-polyprenylphenol 6-hydroxylase: H3L96_10650.
5. 2-Polyprenyl-6-hydroxyphenol => 2-Polyprenyl-6-methoxyphenol. 2-Polyprenyl-6-hydroxyphenol + S-Adenosyl-L-methionine <=> 2-Polyprenyl-6-methoxyphenol + S-Adenosyl-L-homocysteine (R08769, EC 2.1.1.222). Catalysed by 2-polyprenyl-6-hydroxyphenyl methylase / 3-demethylubiquinone-9 3-methyltransferase: ubiG (H3L96_04850).
6. 2-Polyprenyl-6-methoxyphenol => 2-Methoxy-6-all-trans-polyprenyl-1,4-benzoquinol. 2-Polyprenyl-6-methoxyphenol + Oxygen <=> 2-Methoxy-6-all-trans-polyprenyl-1,4-benzoquinol + H2O (R12658, EC 1.14.13.-). Catalysed by 2-octaprenyl-6-methoxyphenol hydroxylase: H3L96_10640.
7. 2-Methoxy-6-all-trans-polyprenyl-1,4-benzoquinol => 5-Methoxy-2-methyl-3-(all-trans-polyprenyl)benzene-1,4-diol. S-Adenosyl-L-methionine + 2-Methoxy-6-all-trans-polyprenyl-1,4-benzoquinol <=> S-Adenosyl-L-homocysteine + 5-Methoxy-2-methyl-3-(all-trans-polyprenyl)benzene-1,4-diol (R09737, EC 2.1.1.201). Catalysed by demethylmenaquinone methyltransferase / 2-methoxy-6-polyprenyl-1,4-benzoquinol methylase: ubiE (H3L96_10020).
8. 5-Methoxy-2-methyl-3-(all-trans-polyprenyl)benzene-1,4-diol => 3-Demethylubiquinol. Reaction R12067. No gene is listed for this step.
9. 3-Demethylubiquinol => Ubiquinol. S-Adenosyl-L-methionine + 3-Demethylubiquinol <=> S-Adenosyl-L-homocysteine + Ubiquinol (R12657, EC 2.1.1.64). Catalysed by 2-polyprenyl-6-hydroxyphenyl methylase / 3-demethylubiquinone-9 3-methyltransferase: ubiG.

Further reactions
Demethylmenaquinol => Menaquinol. Demethylmenaquinol + S-Adenosyl-L-methionine <=> Menaquinol + S-Adenosyl-L-homocysteine (R09736, EC 2.1.1.163). Catalysed by demethylmenaquinone methyltransferase / 2-methoxy-6-polyprenyl-1,4-benzoquinol methylase: ubiE.
Phylloquinone => Phylloquinol. Phylloquinone + NADH + H+ <=> Phylloquinol + NAD+ (R03816, EC 1.6.5.2). Catalysed by NAD(P)H dehydrogenase (quinone): wrbA (H3L96_11420).
Menaquinone => Menaquinol. Menaquinone + H+ + NADH <=> Menaquinol + NAD+ (R02964, EC 1.6.5.2). Catalysed by NAD(P)H dehydrogenase (quinone): wrbA.
3-(4-Hydroxyphenyl)pyruvate => Homogentisate. 3-(4-Hydroxyphenyl)pyruvate + Oxygen <=> Homogentisate + CO2 (R02521, EC 1.13.11.27). Catalysed by 4-hydroxyphenylpyruvate dioxygenase: hppD (H3L96_09665).
2-Polyprenyl-6-methoxyphenol + Oxygen <=> 2-Polyprenyl-6-methoxy-1,4-benzoquinone + H2O (R08773, EC 1.14.13.-). Catalysed by 2-octaprenyl-6-methoxyphenol hydroxylase: H3L96_10640.
2-Polyprenyl-6-methoxy-1,4-benzoquinone + S-Adenosyl-L-methionine <=> 2-Polyprenyl-3-methyl-6-methoxy-1,4-benzoquinone + S-Adenosyl-L-homocysteine (R08774). Catalysed by demethylmenaquinone methyltransferase / 2-methoxy-6-polyprenyl-1,4-benzoquinol methylase: ubiE.

The pathway described above: Ubiquinone and other terpenoid-quinone biosynthesis - Neisseria wadsworthii
KEGG pathway nwd00130
Class: Metabolism > Metabolism of cofactors and vitamins
